Organism: Methanosarcina horonobensis HB-1 = JCM 15518. Proteins placed by automatic annotation (unreviewed entries).

Sub-pathway: D-ribose 5-phosphate from D-ribulose 5-phosphate (non-oxidative stage)
Step 1 of 1: ribose-5-phosphate isomerase (EC 5.3.1.6). Genes: rpiA (MSHOH_2065, A0A0E3SG90)
  aldehydo-D-ribose 5-phosphate = D-ribulose 5-phosphate [RHEA:14657]

Pathway: pentose phosphate pathway (carbohydrate degradation) in Methanosarcina horonobensis HB-1 = JCM 15518.
